A KEGG organism pathway
Organism: Antrostomus carolinensis (chuck-will's-widow) (Eukaryotes > Animals > Birds > other Neoaves)
Genes are placed on KEGG's reference pathway by orthology. The organism may not use every step.
Only part of this genome's gene assignments is listed here.

[Interactions and regulation (reference wiring, genes placed by orthology)]
* The complex of EEA1 + RAB5A/104528036 [RAB5B]/104526796 [RAB5C] binds PIK3C3.
* The complex of DYNC2H1 group (DYNC2H1, DYNC1I2, DYNC1LI1, DYNC1LI2, 104525001 [DYNC1H], 104522541 [DYNC1I]) + RAB7A/RAB7B + 104525909 [RILP] binds the complex of 104519179 [TUBA]/104519370 [TUBA]/104525672 [TUBA] + TUBB6 group (TUBB6, 104518847 [TUBB], 104524155 [TUBB], 104526826 [TUBB]).
* 104519179 [TUBA]/104519370 [TUBA]/104525672 [TUBA] binds TUBB6 group.

[Genes]
* PIK3C3 (104531728): phosphatidylinositol 3-kinase [K00914; EC 2.7.1.137]
* PIK3CD (104523728): phosphatidylinositol 4,5-bisphosphate 3-kinase catalytic subunit delta isoform [K00922; EC 2.7.1.153]
* PIK3CA (104529416): LOW QUALITY PROTEIN: phosphatidylinositol 4,5-bisphosphate 3-kinase catalytic subunit alpha isoform [K00922; EC 2.7.1.153]
* PIK3CB (104530649): phosphatidylinositol 4,5-bisphosphate 3-kinase catalytic subunit beta isoform [K00922; EC 2.7.1.153]
* 104521343: LOW QUALITY PROTEIN: intestinal-type alkaline phosphatase-like [K01077; EC 3.1.3.1]
* 104525150: LOW QUALITY PROTEIN: intestinal-type alkaline phosphatase-like [K01077; EC 3.1.3.1]
* 104531565: mast cell protease 1A [K01319; EC 3.4.21.20]
* CTSB (104524292): cathepsin B [K01363; EC 3.4.22.1]
* 104519086: cathepsin L1 [K01365; EC 3.4.22.15]
* 104530945: cathepsin L1-like [K01365; EC 3.4.22.15]
* CTSS (104518069): cathepsin S [K01368; EC 3.4.22.27]
* 104527988: LOW QUALITY PROTEIN: cathepsin K-like [K01371; EC 3.4.22.38]
* CTSD (104528979): cathepsin D [K01379; EC 3.4.23.5]
* 104530777: matrix metalloproteinase-9 (gelatinase B) [K01403; EC 3.4.24.35]
* DNM1 (104523774): LOW QUALITY PROTEIN: dynamin-1 [K01528; EC 3.6.5.5]
* 104527393: LOW QUALITY PROTEIN: dynamin-3 [K01528; EC 3.6.5.5]
* ATP6V1H (104527808): V-type proton ATPase subunit H [K02144]
* ATP6V1A (104519857): V-type H+-transporting ATPase subunit A [K02145; EC 7.1.2.2]
* ATP6V0D1 (104524908): V-type proton ATPase subunit d 1 [K02146]
* ATP6V1B2 (104518507): V-type proton ATPase subunit B, brain isoform [K02147]
* ATP6V1C2 (104525489): V-type H+-transporting ATPase subunit C [K02148]
* ATP6V1C1 (104531120): V-type H+-transporting ATPase subunit C [K02148]
* ATP6V1D (104532716): V-type H+-transporting ATPase subunit D [K02149]
* ATP6V1E1 (104528246): V-type H+-transporting ATPase subunit E [K02150]
* ATP6V1G3 (104517443): V-type H+-transporting ATPase subunit G [K02152]
* ATP6V1G1 (104531427): V-type H+-transporting ATPase subunit G [K02152]
* ATP6V0E1 (104526654): V-type H+-transporting ATPase subunit e [K02153]
* ATP6V0A2 (104521333): V-type proton ATPase 116 kDa subunit a [K02154]
* ATP6V0A1 (104522211): V-type proton ATPase 116 kDa subunit a [K02154]
* ATP6V0A4 (104522230): V-type proton ATPase 116 kDa subunit a [K02154]
* ATP6V0C (104520022): V-type proton ATPase 16 kDa proteolipid subunit [K02155]
* PIK3R1 (104523932): phosphatidylinositol 3-kinase regulatory subunit alpha isoform X1 [K02649]
* 104526170: phosphatidylinositol 3-kinase regulatory subunit beta [K02649]
* PIK3R3 (104528001): phosphatidylinositol 3-kinase regulatory subunit gamma isoform X1 [K02649]
* ATP6V0B (104519270): V-type proton ATPase 21 kDa proteolipid subunit [K03661]
* 104522963: V-type proton ATPase subunit S1 [K03662]
* C3 (104523480): complement C3 [K03990]
* 104529517: mannose-binding lectin [K03991]
* 104518232: complement component (3b/4b) receptor 1 [K04011]
* 104523859: ras-related C3 botulinum toxin substrate 1 [K04392]
* 104522169: LOW QUALITY PROTEIN: thrombospondin-4 [K04659]
* THBS2 (104525415): thrombospondin-2 [K04659]
* COMP (104529466): cartilage oligomeric matrix protein [K04659]
* CFTR (104522661): cystic fibrosis transmembrane conductance regulator [K05031; EC 5.6.1.6]
* 104517787: toll-like receptor 1 [K05398]
* 104520128: actin, cytoplasmic type 5 isoform X1 [K05692]
* 104523511: actin, cytoplasmic 1 isoform X1 [K05692]
* ITGB1 (104530251): integrin beta-1 [K05719]
* 104519362: tyrosine-protein kinase SYK [K05855; EC 2.7.10.2]
* CD36 (104523718): platelet glycoprotein 4 isoform X1 [K06259]
* 104526921: LOW QUALITY PROTEIN: integrin beta-2 [K06464]
* 104520556: LOW QUALITY PROTEIN: integrin alpha-V [K06487]
* ITGB3 (104525387): integrin beta-3 isoform X1 [K06493]
* LAMP2 (104529101): lysosome-associated membrane glycoprotein 2 [K06528]
* LAMP1 (104529654): LOW QUALITY PROTEIN: lysosome-associated membrane glycoprotein 1 [K06528]
* 104522117: hepatic lectin-like [K06563]
* ITGB5 (104527442): integrin beta-5 [K06588]
* 104523432: HLA class II histocompatibility antigen, DM beta chain-like [K06752]
* 104527977: class II histocompatibility antigen, B-L beta chain [K06752]
* 104530863: class II histocompatibility antigen, M alpha chain [K06752]
* SEC61G (104519584): protein transport protein SEC61 subunit gamma and related proteins [K07342]
* 104519179: tubulin alpha-8 chain [K07374]
* 104519370: tubulin alpha-3 chain [K07374]
* 104525672: tubulin alpha-8 chain [K07374]
* 104518847: tubulin beta-7 chain [K07375]
* TUBB6 (104522516): tubulin beta-6 chain [K07375]
* 104524155: tubulin beta chain [K07375]
* 104526826: tubulin beta-6 chain isoform X1 [K07375]
* RAC2 (104530956): ras-related C3 botulinum toxin substrate 2 [K07860]
* RAB27A (104525025): Ras-related protein Rab-27A [K07885]
* RAB5A (104525751): ras-related protein Rab-5A isoform X1 [K07887]
* 104528036: ras-related protein Rab-5B [K07888]
* 104526796: ras-related protein Rab-5C [K07889]
* RAB7A (104523736): ras-related protein Rab-7a isoform X1 [K07897; EC 3.6.5.2]
* RAB7B (104526057): Ras-related protein Rab-7B [K07898]
* NCF2 (104521720): neutrophil cytosolic factor 2 [K08010]
* NCF1 (104529095): neutrophil cytosolic factor 1 [K08011]
* NCF4 (104525594): neutrophil cytosolic factor 4 [K08012]
* CANX (104517613): calnexin [K08054]
* 104528327: calreticulin [K08057]
* PIK3R4 (104522358): phosphoinositide-3-kinase, regulatory subunit 4 [K08333; EC 2.7.11.1]
* BECN1 (104519005): beclin [K08334]
* ATG7 (104518657): ubiquitin-like modifier-activating enzyme ATG7 [K08337]
* ATG5 (104520540): autophagy-related protein 5 [K08339]
* 104525553: GABA(A) receptor-associated protein [K08341]
* GABARAPL2 (104528813): GABA(A) receptor-associated protein [K08341]
* ATG4C (104521617): cysteine protease ATG4 [K08342; EC 3.4.22.-]
* ATG4A (104529134): cysteine protease ATG4 [K08342; EC 3.4.22.-]
* ATG3 (104521855): ubiquitin-like-conjugating enzyme ATG3 [K08343]
* STX7 (104521056): syntaxin-7 [K08488]
* SNAP23 (104518863): synaptosomal-associated protein 23 isoform X1 [K08508]
* VAMP7 (104525240): vesicle-associated membrane protein 7 [K08515]
* SEC22B (104531027): vesicle transport protein SEC22 [K08517]
* SEC61B (104529114): protein transport protein SEC61 subunit beta [K09481]
* COLEC12 (104523513): collectin sub-family member 12 [K10062]
* M6PR (104531483): LOW QUALITY PROTEIN: cation-dependent mannose-6-phosphate receptor [K10089]
* 104517761: toll-like receptor 2 type-1 [K10159]
* 104521773: toll-like receptor 2 type-2 [K10159]
* TLR4 (104522704): toll-like receptor 4 [K10160]
* 104525001: LOW QUALITY PROTEIN: cytoplasmic dynein 1 heavy chain 1-like [K10413]
* DYNC2H1 (104532087): cytoplasmic dynein 2 heavy chain 1 [K10414]
* DYNC1I2 (104517434): cytoplasmic dynein 1 intermediate chain 2 [K10415]
* 104522541: cytoplasmic dynein 1 intermediate chain 1 [K10415]
* DYNC1LI1 (104519054): cytoplasmic dynein 1 light intermediate chain 1 [K10416]
* DYNC1LI2 (104524691): cytoplasmic dynein 1 light intermediate chain 2 [K10416]
* DYNC2LI1 (104528017): LOW QUALITY PROTEIN: cytoplasmic dynein 2 light intermediate chain 1 [K10417]
* DYNLL2 (104524857): dynein light chain LC8-type [K10418]
* DYNLRB1 (104520824): dynein light chain roadblock-type [K10419]
* DYNLT3 (104519136): dynein light chain Tctex-type 1/3 [K10420]
* DYNLT1 (104519804): dynein light chain Tctex-type 1/3 [K10420]
* DCTN2 (104519691): dynactin subunit 2 [K10424]
* DCTN3 (104529193): dynactin subunit 3 [K10425]
* DCTN5 (104525540): dynactin subunit 5 isoform X1 [K10427]
* DCTN6 (104527273): dynactin subunit 6 [K10428]
* 104519424: microtubule-associated protein 1 light chain [K10435]
* MAP1LC3C (104523250): microtubule-associated protein 1 light chain [K10435]
* 104524106: microtubule-associated protein 1 light chain [K10435]
* 104531742: myeloperoxidase-like [K10789; EC 1.11.2.2]
* 104531743: myeloperoxidase [K10789; EC 1.11.2.2]
* 104529672: LOW QUALITY PROTEIN: protein transport protein Sec61 subunit alpha [K10956]
* HGS (104530491): hepatocyte growth factor-regulated tyrosine kinase substrate [K12182]
* EEA1 (104530384): early endosome antigen 1 [K12478]
* NOS1 (104533031): nitric oxide synthase, brain isoform X1 [K13240; EC 1.14.13.39]
* VAMP2 (104520028): vesicle-associated membrane protein 2 [K13504]
* VAMP3 (104525473): vesicle-associated membrane protein 3 [K13505]
* STX12 (104525557): syntaxin-12 [K13813]
* 104525909: Rab-interacting lysosomal protein [K13883]
* 104528976: macrophage receptor with collagenous structure [K13884]
* SCARB1 (104527495): scavenger receptor class B member 1 [K13885]
* AFP (104526411): alpha-fetoprotein [K16141]
* ALB (104531292): serum albumin [K16141]
* ACTR10 (104530399): actin-related protein 10 [K16576]
* THBS1 (104523798): thrombospondin-1 [K16857]
* ATG16L1 (104528374): autophagy-related protein 16-1 [K17890]
* RUBCN (104525416): run domain Beclin-1 interacting and cysteine-rich containing protein [K19330]
* RABGEF1 (104519155): Rab5 GDP/GTP exchange factor [K20131]
* 104517794: oxysterol-binding protein-related protein 1/2 [K20174]
* OSBPL1A (104520760): oxysterol-binding protein-related protein 1/2 [K20174]
* VPS11 (104517719): vacuolar protein sorting-associated protein 11 [K20179]
* VPS18 (104528139): vacuolar protein sorting-associated protein 18 [K20181]
* VPS33A (104517965): vacuolar protein sorting-associated protein 33A [K20182]
* VPS39 (104524993): Vam6/Vps39-like protein vacuolar protein sorting-associated protein 39 [K20183]
* VPS41 (104521508): vacuolar protein sorting-associated protein 41 [K20184]
* 104522058: vacuolar fusion protein MON1 [K20195]
* UVRAG (104532942): UV radiation resistance-associated gene protein [K21249]
* CYBB (104532534): NADPH oxidase 2 [K21421; EC 1.-.-.-]
* HVCN1 (104519366): voltage-gated hydrogen channel 1 [K22644]
* 104532363: bactericidal permeability-increasing protein [K25374]
* 104524267: T-cell immunoglobulin and mucin domain-containing protein 4 [K26936]
* 104518388: vacuolar fusion protein CCZ1, animal type [K27045]
* GAPVD1 (104525068): GTPase-activating protein and VPS9 domain-containing protein 1 [K27566]

The pathway described above: Phagosome - Antrostomus carolinensis (chuck-will's-widow)
KEGG pathway acar04145
Class: Cellular Processes > Transport and catabolism
